# Flavobacterium psychrophilum FPS-S6-R13

Carbohydrate-active enzymes of this genome, by CAZy family (locus or protein name [GenBank protein]).
Taxonomy ID: 96345
Lineage: cellular organisms; Bacteria; Pseudomonadati; FCB group; Bacteroidota/Chlorobiota group; Bacteroidota; Flavobacteriia; Flavobacteriales; Flavobacteriaceae; Flavobacterium
Glycoside Hydrolases (GH) in 10 proteins; GlycosylTransferases (GT) in 52 proteins; Carbohydrate Esterases (CE) in 4 proteins; Carbohydrate-Binding Modules (CBM) in 6 proteins

GH3
  MWN44_11210 [UPF17615.1]
GH5
  MWN44_10090 (fragment) [UPF17412.1]
  MWN44_10095 (fragment) [UPF17413.1]
GH13
  MWN44_05510 [UPF18921.1]
GH23
  MWN44_07405 [UPF16908.1]
GH23+CBM50+CBM50+CBM50+CBM50
  MWN44_03935 [UPF18625.1]
GH25
  MWN44_01485 [UPF18157.1]
GH73
  MWN44_07955 [UPF17012.1]
GH73+CBM50
  MWN44_01320 [UPF18124.1]
GH171
  MWN44_02285 [UPF18307.1]
GT2
  MWN44_10675 [UPF17525.1]
  MWN44_01745 [UPF18206.1]
  MWN44_02600 [UPF19081.1]
  MWN44_01545 [UPF18166.1]
  MWN44_01595 [UPF18176.1]
  MWN44_01550 [UPF18167.1]
  MWN44_12060 [UPF17779.1]
  MWN44_05010 [UPF18828.1]
  MWN44_00975 [UPF18062.1]
  MWN44_01600 [UPF18177.1]
  MWN44_02180 [UPF18291.1]
  MWN44_02175 [UPF18290.1]
  MWN44_01615 [UPF18180.1]
  MWN44_04735 [UPF18775.1]
  MWN44_03715 [UPF18582.1]
  MWN44_09290 [UPF17269.1]
  MWN44_08305 [UPF17080.1]
  MWN44_09260 [UPF17263.1]
  MWN44_08170 [UPF17054.1]
  MWN44_10075 [UPF17409.1]
  MWN44_08165 [UPF17053.1]
  MWN44_09280 [UPF17267.1]
  MWN44_09240 (fragment) [UPF17259.1]
GT4
  MWN44_01555 [UPF18168.1]
  MWN44_01525 [UPF18162.1]
  MWN44_01605 [UPF18178.1]
  MWN44_01720 [UPF18201.1]
  MWN44_09295 [UPF19113.1]
  MWN44_11190 (BshA) [UPF17611.1]
  MWN44_01530 [UPF18163.1]
  MWN44_07490 [UPF16924.1]
  MWN44_08155 [UPF17051.1]
  MWN44_09255 [UPF17262.1]
GT5
  MWN44_04470 (fragment) [UPF18728.1]
GT9
  MWN44_03680 [UPF19086.1]
GT19
  MWN44_02975 (LpxB) [UPF18440.1]
GT28
  MWN44_07190 (MurG) [UPF16867.1]
GT30
  MWN44_06005 [UPF19018.1]
GT51
  MWN44_03965 [UPF18631.1]
  MWN44_03060 (MtgA) [UPF18457.1]
  MWN44_04425 [UPF18719.1]
  MWN44_02485 (PbpC) [UPF18346.1]
GT119
  MWN44_03430 (RodA) [UPF18528.1]
  MWN44_07185 [UPF16866.1]
GTnc
  MWN44_01585 [UPF18174.1]
  MWN44_01620 [UPF18181.1]
  MWN44_11285 [UPF17630.1]
  MWN44_00395 [UPF17952.1]
  MWN44_05810 [UPF18981.1]
  MWN44_08150 [UPF17050.1]
  MWN44_08465 [UPF17112.1]
  MWN44_10100 [UPF17414.1]
CE4
  MWN44_05450 [UPF18913.1]
  MWN44_02630 [UPF18374.1]
CE11
  MWN44_10285 [UPF17449.1]
CE14
  MWN44_11715 (Bshb1) [UPF17715.1]
CBM50
  MWN44_02075 (LysM) [UPF18271.1]
CBM50+CBM50+CBM50
  MWN44_01385 [UPF18137.1]
  MWN44_08000 [UPF17021.1]
CBM50+CBM50+CBM50+CBM50
  MWN44_07995 [UPF17020.1]